Indole alkaloid biosynthesis in Aspergillus clavatus (strain ATCC 1007 / CBS 513.65 / DSM 816 / NCTC 3887 / NRRL 1)
Subsystem of Path2Models BMID000000141456, a genome-scale metabolic model of Aspergillus clavatus (strain ATCC 1007 / CBS 513.65 / DSM 816 / NCTC 3887 / NRRL 1). It holds 1 reaction and 1 gene.
The model assigns no subsystems; reactions are grouped by the KEGG pathway of their KEGG reaction, so a group may be only a fragment of its pathway. Arrows are two-way because the pipeline did not curate directions.

1. L-Tryptophan decarboxy-lyase, EC 4.1.1.28
   H(+) + L-tryptophan zwitterion ⇌ CO(2) + tryptaminium  (intracellular)
   Genes: ACLA_062170